Organism: Cryptosporangium phraense. Proteins placed by automatic annotation (unreviewed entries).

Sub-pathway: malonate and urea from uracil
Step 2 of 3: barbiturase (EC 3.5.2.1). Genes: FL583_19985 (A0A545AP79)
  barbiturate + H2O = 3-oxo-3-ureidopropanoate [RHEA:18653]

Pathway: uracil degradation via oxidative pathway (pyrimidine metabolism) in Cryptosporangium phraense.
